# Vesicle trafficking > Golgi-ER retrograde trafficking > vesicle tethering > DSL1 tethering complex > component MIP1

Organism: Sorghum bicolor
Source: MapMan bin assignment (PLAZA 5.0)

Genes assigned to this bin (1):
- LOC8079436 (centromere/kinetochore protein zw10 homolog)

Identifier: 22.2.3.2.2
Parent bin: Vesicle trafficking > Golgi-ER retrograde trafficking > vesicle tethering > DSL1 tethering complex
